# Methane metabolism - Methanotorris igneus
KEGG pathway mig00680
Organism: Methanotorris igneus (Prokaryotes > Archaea > Methanobacteriota > Methanotorris)
Derived from the reference map by orthology, which does not show that the pathway is active here.
Class: Metabolism > Energy metabolism

Methane is metabolized principally by methanotrophs and methanogens in the global carbon cycle. Methanotrophs consume methane as the only source of carbon, while methanogens produce methane as a metabolic byproduct. Methylotrophs, which are microorganisms that can obtain energy for growth by oxidizing one-carbon compounds, such as methanol and methane, are situated between methanotrophs and methanogens. Methanogens can obtain energy for growth by converting a limited number of substrates to methane under anaerobic conditions. Three types of methanogenic pathways are known: CO2 to methane, methanol to methane, and acetate to methane. Methanogens use 2-mercaptoethanesulfonate (CoM; coenzyme M) as the terminal methyl carrier in methanogenesis and have four enzymes for CoM biosynthesis. Coenzyme B-Coenzyme M heterodisulfide reductase (Hdr), requiring for the final reaction steps of methanogenic pathway, is divided into two types: cytoplasmic HdrABC in most methanogens and membrane-bound HdrED in Methanosarcina species. In methanotrophs and methyltrophs methane is oxidized to form formaldehyde, which is at the diverging point for further oxidation to CO2 for energy source and assimilation for biosynthesis. There are three pathways that convert formaldehyde to C2 or C3 compounds: serine pathway, ribulose monophosphate pathway, and xylulose monophosphate pathway. The first two pathways are found in prokaryotes and the third is found in yeast. As a special case of methylotrophs, various amines can be used as carbon sources in trimethylamine metabolism.

Methanogenesis, CO2 => methane (module M00567, complete in this genome):
Step 1: CO2 => Formylmethanofuran. Formylmethanofuran + 2 Oxidized ferredoxin + H2O <=> Methanofuran + 2 Reduced ferredoxin + CO2 + 2 H+ (R03015, EC 1.2.7.12). Catalysed by formylmethanofuran dehydrogenase subunit A: Metig_0472, Metig_0320; formylmethanofuran dehydrogenase subunit B: Metig_1194, Metig_0931, Metig_0322; formylmethanofuran dehydrogenase subunit C: Metig_0473, Metig_0321; formylmethanofuran dehydrogenase subunit D: Metig_0471; 4Fe-4S ferredoxin: Metig_0468; 4Fe-4S ferredoxin: Metig_0469; 4Fe-4S ferredoxin: Metig_0470; formylmethanofuran dehydrogenase subunit E: Metig_0319, Metig_0293.
Step 2: Formylmethanofuran => 5-Formyl-5,6,7,8-tetrahydromethanopterin. Formylmethanofuran + 5,6,7,8-Tetrahydromethanopterin <=> Methanofuran + 5-Formyl-5,6,7,8-tetrahydromethanopterin (R03390, EC 2.3.1.101). Catalysed by formylmethanofuran--tetrahydromethanopterin N-formyltransferase: Metig_0697.
Step 3: 5-Formyl-5,6,7,8-tetrahydromethanopterin <=> 5,10-Methenyltetrahydromethanopterin. 5,10-Methenyltetrahydromethanopterin + H2O <=> 5-Formyl-5,6,7,8-tetrahydromethanopterin + H+ (R03464, EC 3.5.4.27). Catalysed by methenyltetrahydromethanopterin cyclohydrolase: Metig_0087.
Step 4: 5,10-Methenyltetrahydromethanopterin <=> 5,10-Methylenetetrahydromethanopterin. 5,10-Methenyltetrahydromethanopterin + Hydrogen <=> 5,10-Methylenetetrahydromethanopterin + H+ (R04455, EC 1.12.98.2). Catalysed by 5,10-methenyltetrahydromethanopterin hydrogenase: Metig_1130.
Step 5: 5,10-Methylenetetrahydromethanopterin => 5-Methyl-5,6,7,8-tetrahydromethanopterin. 5,10-Methylenetetrahydromethanopterin + Reduced coenzyme F420 <=> 5-Methyl-5,6,7,8-tetrahydromethanopterin + Coenzyme F420 (R04464, EC 1.5.98.2). Catalysed by 5,10-methylenetetrahydromethanopterin reductase: Metig_1293.
Step 6: 5-Methyl-5,6,7,8-tetrahydromethanopterin + Coenzyme M <=> 2-(Methylthio)ethanesulfonate. 5-Methyl-5,6,7,8-tetrahydromethanopterin + Coenzyme M + 2 Sodium cation(side 1) <=> 5,6,7,8-Tetrahydromethanopterin + 2-(Methylthio)ethanesulfonate + 2 Sodium cation(side 2) (R04347, EC 7.2.1.4). Catalysed by tetrahydromethanopterin S-methyltransferase subunit A: Metig_1242, Metig_1243; tetrahydromethanopterin S-methyltransferase subunit B: Metig_1241; tetrahydromethanopterin S-methyltransferase subunit C: Metig_1240; tetrahydromethanopterin S-methyltransferase subunit D: Metig_1239; tetrahydromethanopterin S-methyltransferase subunit E: Metig_1238; tetrahydromethanopterin S-methyltransferase subunit G: Metig_1244; tetrahydromethanopterin S-methyltransferase subunit H: Metig_1245.
Step 7: 2-(Methylthio)ethanesulfonate + Coenzyme B => Methane + Coenzyme M 7-mercaptoheptanoylthreonine-phosphate heterodisulfide. Coenzyme B + 2-(Methylthio)ethanesulfonate <=> Coenzyme M 7-mercaptoheptanoylthreonine-phosphate heterodisulfide + Methane (R04541, EC 2.8.4.1). Catalysed by methyl-coenzyme M reductase alpha subunit: Metig_1237, Metig_0445; methyl-coenzyme M reductase beta subunit: Metig_1233, Metig_0442; methyl-coenzyme M reductase gamma subunit: Metig_1236, Metig_0444.
Step 8: Coenzyme M 7-mercaptoheptanoylthreonine-phosphate heterodisulfide => Coenzyme B + Coenzyme M. Coenzyme B + Coenzyme M + 2 Oxidized ferredoxin <=> Coenzyme M 7-mercaptoheptanoylthreonine-phosphate heterodisulfide + 2 Reduced ferredoxin + 2 H+ (R11931, EC 1.8.7.3). Catalysed by heterodisulfide reductase subunit A2: Metig_1195, Metig_0926; heterodisulfide reductase subunit B2: Metig_0266, Metig_0423; heterodisulfide reductase subunit C2: Metig_0267, Metig_0422. Alternatively: Coenzyme B + Coenzyme M + 2 Coenzyme F420 + 2 Reduced ferredoxin + 2 H+ <=> Coenzyme M 7-mercaptoheptanoylthreonine-phosphate heterodisulfide + 2 Reduced coenzyme F420 + 2 Oxidized ferredoxin (R11928, EC 1.8.98.4). Catalysed by heterodisulfide reductase subunit A2: Metig_1195, Metig_0926; heterodisulfide reductase subunit B2: Metig_0266, Metig_0423; heterodisulfide reductase subunit C2: Metig_0267, Metig_0422. Alternatively: Coenzyme B + Coenzyme M + 2 Reduced ferredoxin + 2 H+ <=> Coenzyme M 7-mercaptoheptanoylthreonine-phosphate heterodisulfide + 2 Oxidized ferredoxin + 2 Hydrogen (R11943, EC 1.8.98.5). Catalysed by heterodisulfide reductase subunit A2: Metig_1195, Metig_0926; heterodisulfide reductase subunit B2: Metig_0266, Metig_0423; heterodisulfide reductase subunit C2: Metig_0267, Metig_0422; F420-non-reducing hydrogenase large subunit: Metig_0929, Metig_1197; F420-non-reducing hydrogenase iron-sulfur subunit: Metig_0927, Metig_1199; F420-non-reducing hydrogenase small subunit: Metig_1198, Metig_0928. Alternatively: Coenzyme B + Coenzyme M + 2 Reduced ferredoxin + 2 CO2 + 2 H+ <=> Coenzyme M 7-mercaptoheptanoylthreonine-phosphate heterodisulfide + 2 Oxidized ferredoxin + 2 Formate (R11944, EC 1.8.98.6). Catalysed by formate dehydrogenase (coenzyme F420) beta subunit: Metig_1191; heterodisulfide reductase subunit A2: Metig_1195, Metig_0926; heterodisulfide reductase subunit B2: Metig_0266, Metig_0423; heterodisulfide reductase subunit C2: Metig_0267, Metig_0422; F420-non-reducing hydrogenase iron-sulfur subunit: Metig_0927, Metig_1199; formate dehydrogenase (coenzyme F420) alpha subunit: Metig_0762, Metig_1192.

2-Oxocarboxylic acid chain extension, 2-oxoglutarate => 2-oxoadipate => 2-oxopimelate => 2-oxosuberate (module M00608, complete in this genome):
Step 1: 2-Oxoglutarate + Acetyl-CoA => (R)-2-Hydroxybutane-1,2,4-tricarboxylate. Acetyl-CoA + H2O + 2-Oxoglutarate <=> (R)-2-Hydroxybutane-1,2,4-tricarboxylate + CoA (R00271, EC 2.3.3.14). Catalysed by methanogen homocitrate synthase: Metig_0696.
Step 2: (R)-2-Hydroxybutane-1,2,4-tricarboxylate => (Z)-But-1-ene-1,2,4-tricarboxylate. (R)-2-Hydroxybutane-1,2,4-tricarboxylate <=> (Z)-But-1-ene-1,2,4-tricarboxylate + H2O (R03444, EC 4.2.1.114). Catalysed by methanogen homoaconitase large subunit: Metig_0807; methanogen homoaconitase small subunit: Metig_1570, Metig_0050.
Step 3: (Z)-But-1-ene-1,2,4-tricarboxylate => Homoisocitrate. Homoisocitrate <=> (Z)-But-1-ene-1,2,4-tricarboxylate + H2O (R04371, EC 4.2.1.114). Catalysed by methanogen homoaconitase large subunit: Metig_0807; methanogen homoaconitase small subunit: Metig_1570, Metig_0050.
  Alternative to steps 2-3: (R)-2-Hydroxybutane-1,2,4-tricarboxylate <=> Homoisocitrate (R09720, EC 4.2.1.114). Catalysed by methanogen homoaconitase large subunit: Metig_0807; methanogen homoaconitase small subunit: Metig_1570, Metig_0050.
Step 4: Homoisocitrate => 2-Oxoadipate. Homoisocitrate + NAD+ <=> 2-Oxoadipate + CO2 + NADH + H+ (R01934, EC 1.1.1.87). Catalysed by methanogen homoisocitrate dehydrogenase: Metig_0040.
Step 5: 2-Oxoadipate + Acetyl-CoA => (R)-(Homo)2-citrate. 2-Oxoadipate + Acetyl-CoA + H2O <=> (R)-(Homo)2-citrate + CoA (R08331, EC 2.3.3.-). Catalysed by methanogen homocitrate synthase: Metig_0696.
Step 6: (R)-(Homo)2-citrate => cis-(Homo)2-aconitate. (R)-(Homo)2-citrate <=> cis-(Homo)2-aconitate + H2O (R10392, EC 4.2.1.114). Catalysed by methanogen homoaconitase large subunit: Metig_0807; methanogen homoaconitase small subunit: Metig_1570, Metig_0050.
Step 7: cis-(Homo)2-aconitate => (-)-threo-Iso(homo)2-citrate. cis-(Homo)2-aconitate + H2O <=> (-)-threo-Iso(homo)2-citrate (R10393, EC 4.2.1.114). Catalysed by methanogen homoaconitase large subunit: Metig_0807; methanogen homoaconitase small subunit: Metig_1570, Metig_0050.
  Alternative to steps 6-7: (R)-(Homo)2-citrate <=> (-)-threo-Iso(homo)2-citrate (R10391, EC 4.2.1.114). Catalysed by methanogen homoaconitase large subunit: Metig_0807; methanogen homoaconitase small subunit: Metig_1570, Metig_0050.
Step 8: (-)-threo-Iso(homo)2-citrate => 2-Oxopimelate. (-)-threo-Iso(homo)2-citrate + NAD+ <=> 2-Oxopimelate + CO2 + NADH + H+ (R08214, EC 1.1.1.-). Catalysed by methanogen homoisocitrate dehydrogenase: Metig_0040.
Step 9: 2-Oxopimelate + Acetyl-CoA => (R)-(Homo)3-citrate. 2-Oxopimelate + Acetyl-CoA + H2O <=> (R)-(Homo)3-citrate + CoA (R08332, EC 2.3.3.-). Catalysed by methanogen homocitrate synthase: Metig_0696.
Step 10: (R)-(Homo)3-citrate => cis-(Homo)3-aconitate. (R)-(Homo)3-citrate <=> cis-(Homo)3-aconitate + H2O (R10395, EC 4.2.1.114). Catalysed by methanogen homoaconitase large subunit: Metig_0807; methanogen homoaconitase small subunit: Metig_1570, Metig_0050.
Step 11: cis-(Homo)3-aconitate => (-)-threo-Iso(homo)3-citrate. cis-(Homo)3-aconitate + H2O <=> (-)-threo-Iso(homo)3-citrate (R10396, EC 4.2.1.114). Catalysed by methanogen homoaconitase large subunit: Metig_0807; methanogen homoaconitase small subunit: Metig_1570, Metig_0050.
  Alternative to steps 10-11: (R)-(Homo)3-citrate <=> (-)-threo-Iso(homo)3-citrate (R10394, EC 4.2.1.114). Catalysed by methanogen homoaconitase large subunit: Metig_0807; methanogen homoaconitase small subunit: Metig_1570, Metig_0050.
Step 12: (-)-threo-Iso(homo)3-citrate => 2-Oxosuberate. (-)-threo-Iso(homo)3-citrate + NAD+ <=> 2-Oxosuberate + CO2 + NADH + H+ (R08215, EC 1.1.1.-). Catalysed by methanogen homoisocitrate dehydrogenase: Metig_0040.

F420 biosynthesis, archaea (module M00378, complete in this genome):
Step 1: 5-Amino-6-(1-D-ribitylamino)uracil => 5-Amino-5-(4-hydroxybenzyl)-6-(D-ribitylimino)-5,6-dihydrouracil. 5-Amino-6-(1-D-ribitylamino)uracil + L-Tyrosine + S-Adenosyl-L-methionine <=> 5-Amino-5-(4-hydroxybenzyl)-6-(D-ribitylimino)-5,6-dihydrouracil + Iminoglycine + L-Methionine + 5'-Deoxyadenosine (R12161, EC 2.5.1.147). Catalysed by 5-amino-6-(D-ribitylamino)uracil---L-tyrosine 4-hydroxyphenyl transferase: Metig_1294.
Step 2: 5-Amino-5-(4-hydroxybenzyl)-6-(D-ribitylimino)-5,6-dihydrouracil => 7,8-Didemethyl-8-hydroxy-5-deazariboflavin. 5-Amino-5-(4-hydroxybenzyl)-6-(D-ribitylimino)-5,6-dihydrouracil + S-Adenosyl-L-methionine <=> 7,8-Didemethyl-8-hydroxy-5-deazariboflavin + Ammonia + L-Methionine + 5'-Deoxyadenosine (R12162, EC 4.3.1.32). Catalysed by 7,8-didemethyl-8-hydroxy-5-deazariboflavin synthase: Metig_0642.
Step 3: New starting compound: (2S)-2-Phospholactate => (2S)-Lactyl-2-diphospho-5'-guanosine. (2S)-2-Phospholactate + GTP <=> (2S)-Lactyl-2-diphospho-5'-guanosine + Diphosphate (R09397, EC 2.7.7.68). Catalysed by 2-phospho-L-lactate/phosphoenolpyruvate guanylyltransferase: Metig_1008.
Step 4: (2S)-Lactyl-2-diphospho-5'-guanosine + 7,8-Didemethyl-8-hydroxy-5-deazariboflavin => Coenzyme F420-0. 7,8-Didemethyl-8-hydroxy-5-deazariboflavin + (2S)-Lactyl-2-diphospho-5'-guanosine <=> Coenzyme F420-0 + GMP (R09398, EC 2.7.8.28). Catalysed by LPPG:FO 2-phospho-L-lactate transferase: Metig_1491.
Step 5: Coenzyme F420-0 => Coenzyme F420-1. Coenzyme F420-0 + GTP + L-Glutamate <=> Coenzyme F420-1 + GDP + Orthophosphate (R09399, EC 6.3.2.31). Catalysed by coenzyme F420-0:L-glutamate ligase / coenzyme F420-1:gamma-L-glutamate ligase: Metig_1183.
Step 6: Coenzyme F420-1 => Coenzyme F420. Coenzyme F420-1 + GTP + L-Glutamate <=> Coenzyme F420 + GDP + Orthophosphate (R09400, EC 6.3.2.34). Catalysed by coenzyme F420-0:L-glutamate ligase / coenzyme F420-1:gamma-L-glutamate ligase: Metig_1183.

Methanofuran biosynthesis (module M00935, complete in this genome):
Step 1: D-Glyceraldehyde 3-phosphate => (5-Formylfuran-3-yl)methyl phosphate. (5-Formylfuran-3-yl)methyl phosphate + Orthophosphate + 2 H2O <=> 2 D-Glyceraldehyde 3-phosphate (R10935, EC 4.2.3.153). Catalysed by (5-formylfuran-3-yl)methyl phosphate synthase: Metig_1002.
Step 2: (5-Formylfuran-3-yl)methyl phosphate => [5-(Aminomethyl)furan-3-yl]methyl phosphate. (5-Formylfuran-3-yl)methyl phosphate + L-Alanine <=> [5-(Aminomethyl)furan-3-yl]methyl phosphate + Pyruvate (R11038, EC 2.6.1.108). Catalysed by (5-formylfuran-3-yl)methyl phosphate transaminase: Metig_0137.
Step 3: [5-(Aminomethyl)furan-3-yl]methyl phosphate => [5-(Aminomethyl)furan-3-yl]methyl diphosphate. [5-(Aminomethyl)furan-3-yl]methyl phosphate + ATP <=> [5-(Aminomethyl)furan-3-yl]methyl diphosphate + ADP (R11039, EC 2.7.4.31). Catalysed by 5-(aminomethyl)-3-furanmethanol phosphate kinase: Metig_0917.
Step 4: New starting compound: L-Tyrosine => Tyramine. L-Tyrosine <=> Tyramine + CO2 (R00736, EC 4.1.1.25). Catalysed by tyrosine decarboxylase / aspartate 1-decarboxylase: Metig_1285.
Step 5: Tyramine => gamma-Glutamyltyramine. ATP + Tyramine + L-Glutamate <=> ADP + Orthophosphate + gamma-Glutamyltyramine (R10902, EC 6.3.4.24). Catalysed by tyramine---L-glutamate ligase: Metig_1750.
Step 6: [5-(Aminomethyl)furan-3-yl]methyl diphosphate + gamma-Glutamyltyramine => (4-{4-[2-(gamma-L-Glutamylamino)ethyl]phenoxymethyl}furan-2-yl)methanamine. [5-(Aminomethyl)furan-3-yl]methyl diphosphate + gamma-Glutamyltyramine <=> (4-{4-[2-(gamma-L-Glutamylamino)ethyl]phenoxymethyl}furan-2-yl)methanamine + Diphosphate (R11040, EC 2.5.1.131). Catalysed by (4-(4-[2-(gamma-L-glutamylamino)ethyl]phenoxymethyl)furan-2-yl)methanamine synthase: Metig_1150.

Coenzyme M biosynthesis (module M00358, complete in this genome):
Step 1: Phosphoenolpyruvate => (2R)-O-Phospho-3-sulfolactate. (2R)-O-Phospho-3-sulfolactate <=> Sulfite + Phosphoenolpyruvate (R07476, EC 4.4.1.19). Catalysed by phosphosulfolactate synthase: Metig_0856.
Step 2: (2R)-O-Phospho-3-sulfolactate => (2R)-3-Sulfolactate. (2R)-O-Phospho-3-sulfolactate + H2O <=> (2R)-3-Sulfolactate + Orthophosphate (R05789, EC 3.1.3.71). Catalysed by 2-phosphosulfolactate phosphatase: Metig_0564.
Step 3: (2R)-3-Sulfolactate => 3-Sulfopyruvate. (2R)-3-Sulfolactate + NAD+ <=> 3-Sulfopyruvate + NADH + H+ (R07136, EC 1.1.1.337, 1.1.1.37). Catalysed by malate dehydrogenase: Metig_0031; L-2-hydroxycarboxylate dehydrogenase (NAD+): Metig_0716.
Step 4: 3-Sulfopyruvate => Sulfoacetaldehyde. 3-Sulfopyruvate <=> Sulfoacetaldehyde + CO2 (R05774, EC 4.1.1.79). Catalysed by sulfopyruvate decarboxylase subunit alpha: Metig_1689; sulfopyruvate decarboxylase subunit beta: Metig_0933.
Step 5: Sulfoacetaldehyde => Coenzyme M. Reaction R09153. No gene is listed for this step.

Acetyl-CoA pathway, CO2 => acetyl-CoA (module M00422, complete in this genome):
Step 1: CO2 <=> CO. CO + H2O + 2 Oxidized ferredoxin <=> CO2 + 2 Reduced ferredoxin + 2 H+ (R07157, EC 1.2.7.4). Catalysed by anaerobic carbon-monoxide dehydrogenase, CODH/ACS complex subunit alpha: Metig_1381; anaerobic carbon-monoxide dehydrogenase, CODH/ACS complex subunit epsilon: Metig_1380; anaerobic carbon-monoxide dehydrogenase iron sulfur subunit: Metig_1357, Metig_0289, Metig_1358, Metig_1379; anaerobic carbon-monoxide dehydrogenase catalytic subunit: Metig_0357, Metig_0288.
Step 2: CO => Acetyl-CoA. Acetyl-CoA + 5,6,7,8-Tetrahydromethanopterin <=> CoA + 5-Methyl-5,6,7,8-tetrahydromethanopterin + CO (R09096). Catalysed by acetyl-CoA decarbonylase/synthase, CODH/ACS complex subunit beta: Metig_1378, Metig_1382; acetyl-CoA decarbonylase/synthase, CODH/ACS complex subunit delta: Metig_1085; acetyl-CoA decarbonylase/synthase, CODH/ACS complex subunit gamma: Metig_1086. Alternatively: Acetyl-CoA + Tetrahydrosarcinapterin <=> CoA + 5-Methyl-H4SPT + CO (R10219). Catalysed by acetyl-CoA decarbonylase/synthase, CODH/ACS complex subunit beta: Metig_1378, Metig_1382; acetyl-CoA decarbonylase/synthase, CODH/ACS complex subunit delta: Metig_1085; acetyl-CoA decarbonylase/synthase, CODH/ACS complex subunit gamma: Metig_1086.

Serine biosynthesis, glycerate-3P => serine (module M00020, partly present):
Step 1: 3-Phospho-D-glycerate => 3-Phosphonooxypyruvate. 3-Phospho-D-glycerate + NAD+ <=> 3-Phosphonooxypyruvate + NADH + H+ (R01513, EC 1.1.1.95). Catalysed by D-3-phosphoglycerate dehydrogenase / 2-oxoglutarate reductase: Metig_0635.
Step 2: 3-Phosphonooxypyruvate => O-Phospho-L-serine. Reaction R04173. No gene is listed for this step.
Step 3: O-Phospho-L-serine => L-Serine. O-Phospho-L-serine + H2O <=> L-Serine + Orthophosphate (R00582, EC 3.1.3.3). Catalysed by phosphoserine phosphatase: Metig_0339.

Further reactions:
  Glycine => L-Serine. 5,10-Methylenetetrahydrofolate + Glycine + H2O <=> Tetrahydrofolate + L-Serine (R00945, EC 2.1.2.1). Catalysed by glycine hydroxymethyltransferase: Metig_0039.
  2-Phospho-D-glycerate <=> Phosphoenolpyruvate. 2-Phospho-D-glycerate <=> Phosphoenolpyruvate + H2O (R00658, EC 4.2.1.11). Catalysed by enolase 1/2/3: Metig_0824.
  Oxaloacetate => (S)-Malate. (S)-Malate + NAD+ <=> Oxaloacetate + NADH + H+ (R00342, EC 1.1.1.37). Catalysed by malate dehydrogenase: Metig_0031.
  Dimethylamine => 2-(Methylthio)ethanesulfonate. Dimethylamine + Coenzyme M <=> 2-(Methylthio)ethanesulfonate + Methylamine (R09999, EC 2.1.1.247, 2.1.1.249). Catalysed by dimethylamine corrinoid protein: Metig_0678.
  Glycerone phosphate <=> D-Fructose 1,6-bisphosphate. D-Fructose 1,6-bisphosphate <=> Glycerone phosphate + D-Glyceraldehyde 3-phosphate (R01068, EC 4.1.2.13). Catalysed by fructose 1,6-bisphosphate aldolase/phosphatase: Metig_0395; fructose-bisphosphate aldolase / 6-deoxy-5-ketofructose 1-phosphate synthase: Metig_0068; fructose-bisphosphate aldolase / 2-amino-3,7-dideoxy-D-threo-hept-6-ulosonate synthase: Metig_0643.
  D-Fructose 1,6-bisphosphate => D-Fructose 6-phosphate. D-Fructose 1,6-bisphosphate + H2O <=> D-Fructose 6-phosphate + Orthophosphate (R00762, EC 3.1.3.11). Catalysed by fructose 1,6-bisphosphate aldolase/phosphatase: Metig_0395.
  D-Ribulose 5-phosphate + Formaldehyde <=> D-arabino-Hex-3-ulose 6-phosphate (R05338, EC 4.1.2.43). Catalysed by 3-hexulose-6-phosphate synthase: Metig_0604; bifunctional enzyme Fae/Hps: Metig_0664.
  D-arabino-Hex-3-ulose 6-phosphate <=> D-Fructose 6-phosphate (R05339, EC 5.3.1.27). Catalysed by 6-phospho-3-hexuloisomerase: Metig_1088.
  L-Serine => 5,10-Methylenetetrahydromethanopterin. L-Serine + 5,6,7,8-Tetrahydromethanopterin <=> 5,10-Methylenetetrahydromethanopterin + Glycine + H2O (R09099, EC 2.1.2.1). Catalysed by glycine hydroxymethyltransferase: Metig_0039.
  2-Phospho-D-glycerate <=> 3-Phospho-D-glycerate (R01518, EC 5.4.2.12). Catalysed by 2,3-bisphosphoglycerate-independent phosphoglycerate mutase: Metig_1276, Metig_1760.
  Phosphoenolpyruvate => Enolpyruvoyl-2-diphospho-5'-guanosine. Phosphoenolpyruvate + GTP <=> Enolpyruvoyl-2-diphospho-5'-guanosine + Diphosphate (R12646, EC 2.7.7.105). Catalysed by 2-phospho-L-lactate/phosphoenolpyruvate guanylyltransferase: Metig_1008.
  Enolpyruvoyl-2-diphospho-5'-guanosine + 7,8-Didemethyl-8-hydroxy-5-deazariboflavin => Dehydro coenzyme F420-0. Enolpyruvoyl-2-diphospho-5'-guanosine + 7,8-Didemethyl-8-hydroxy-5-deazariboflavin <=> GMP + Dehydro coenzyme F420-0 (R12648, EC 2.7.8.28). Catalysed by LPPG:FO 2-phospho-L-lactate transferase: Metig_1491.
  Formate => CO2. Formate + Coenzyme F420 <=> CO2 + Reduced coenzyme F420 (R10797, EC 1.17.98.3). Catalysed by formate dehydrogenase (coenzyme F420) beta subunit: Metig_1191; formate dehydrogenase (coenzyme F420) alpha subunit: Metig_0762, Metig_1192.
  Formylmethanofuran => Formate. Formylmethanofuran + H2O <=> Formate + Methanofuran (R08060, EC 1.2.7.12). Catalysed by formylmethanofuran dehydrogenase subunit A: Metig_0472, Metig_0320; formylmethanofuran dehydrogenase subunit B: Metig_1194, Metig_0931, Metig_0322; formylmethanofuran dehydrogenase subunit C: Metig_0473, Metig_0321; formylmethanofuran dehydrogenase subunit D: Metig_0471; 4Fe-4S ferredoxin: Metig_0468; 4Fe-4S ferredoxin: Metig_0469; 4Fe-4S ferredoxin: Metig_0470; formylmethanofuran dehydrogenase subunit E: Metig_0319, Metig_0293.
  Links Coenzyme M + 5-Methyl-H4SPT and 2-(Methylthio)ethanesulfonate + Tetrahydrosarcinapterin. 5-Methyl-H4SPT + Coenzyme M + 2 Sodium cation(side 1) <=> Tetrahydrosarcinapterin + 2-(Methylthio)ethanesulfonate + 2 Sodium cation(side 2) (R12291, EC 7.2.1.4). Catalysed by tetrahydromethanopterin S-methyltransferase subunit A: Metig_1242, Metig_1243; tetrahydromethanopterin S-methyltransferase subunit B: Metig_1241; tetrahydromethanopterin S-methyltransferase subunit C: Metig_1240; tetrahydromethanopterin S-methyltransferase subunit D: Metig_1239; tetrahydromethanopterin S-methyltransferase subunit E: Metig_1238; tetrahydromethanopterin S-methyltransferase subunit G: Metig_1244; tetrahydromethanopterin S-methyltransferase subunit H: Metig_1245.
  Acetyl-CoA => Pyruvate. 2 Reduced ferredoxin + Acetyl-CoA + CO2 + 2 H+ <=> 2 Oxidized ferredoxin + Pyruvate + CoA (R01196, EC 1.2.7.1). Catalysed by pyruvate ferredoxin oxidoreductase alpha subunit: Metig_1355; pyruvate ferredoxin oxidoreductase beta subunit: Metig_1356; pyruvate ferredoxin oxidoreductase delta subunit: Metig_1354; pyruvate ferredoxin oxidoreductase gamma subunit: Metig_1353.
  Pyruvate => Phosphoenolpyruvate. ATP + Pyruvate + H2O <=> AMP + Phosphoenolpyruvate + Orthophosphate (R00199, EC 2.7.9.2). Catalysed by pyruvate, water dikinase: Metig_0773.
  Coenzyme F420 => Reduced coenzyme F420. Coenzyme F420 + Hydrogen <=> Reduced coenzyme F420 (R03025, EC 1.12.98.1). Catalysed by coenzyme F420 hydrogenase subunit alpha: Metig_1200, Metig_1795, Metig_0358; coenzyme F420 hydrogenase subunit beta: Metig_1038, Metig_1792, Metig_0360, Metig_1203; coenzyme F420 hydrogenase subunit delta: Metig_1201, Metig_1794, Metig_0334; coenzyme F420 hydrogenase subunit gamma: Metig_1202, Metig_1793, Metig_0359.
  Coenzyme F420 => Coenzyme F420-3. ATP + Coenzyme F420 + L-Glutamate <=> ADP + Coenzyme F420-3 + Orthophosphate (R09401, EC 6.3.2.32). Catalysed by gamma-F420-2:alpha-L-glutamate ligase: Metig_0022.
  5,6,7,8-Tetrahydromethanopterin + Formaldehyde => 5,10-Methylenetetrahydromethanopterin. 5,6,7,8-Tetrahydromethanopterin + Formaldehyde <=> 5,10-Methylenetetrahydromethanopterin + H2O (R08058, EC 4.2.1.147). Catalysed by bifunctional enzyme Fae/Hps: Metig_0664.
  D-Fructose 6-phosphate => D-Fructose 1,6-bisphosphate. ADP + D-Fructose 6-phosphate <=> AMP + D-Fructose 1,6-bisphosphate (R05805, EC 2.7.1.146). Catalysed by ADP-dependent phosphofructokinase/glucokinase: Metig_1734.

Other genes on the map:
  Metig_0484: methyl coenzyme M reductase system, component A2 [K00400]
  Metig_0791: ABC transporter related protein [K00400]
  Metig_1235: methyl-coenzyme M reductase I operon protein C [K03421]
  Metig_1234: methyl-coenzyme M reductase operon protein D [K03422]
  Metig_0443: methyl-coenzyme M reductase operon protein D [K03422]

Compounds on the reference map, across all species:
CO2; Pyruvate; Acetyl-CoA; Acetate; Oxaloacetate; Glycine; Glyoxylate; Formate; L-Serine; Formaldehyde; Phosphoenolpyruvate; L-Tyrosine; D-Fructose 6-phosphate; Tetrahydrofolate; Glycerone phosphate; D-Glyceraldehyde 3-phosphate; Methanol; 5,10-Methylenetetrahydrofolate; (S)-Malate; Hydroxypyruvate; Glycerone; 3-Phospho-D-glycerate; D-Ribulose 5-phosphate; Methylamine; Acetyl phosphate; D-Xylulose 5-phosphate; CO; D-Glycerate; 2-Oxoadipate; D-Fructose 1,6-bisphosphate; Tyramine; Dimethylamine; Trimethylamine; Sulfoacetaldehyde; 2-Phospho-D-glycerate; Methanofuran; Coenzyme F420; Formylmethanofuran; O-Phospho-L-serine; S-Formylglutathione; N-Methyl-L-glutamate; Reduced coenzyme F420; Trimethylamine N-oxide; 5,6,7,8-Tetrahydromethanopterin; 5-Formyl-5,6,7,8-tetrahydromethanopterin; Methane; 3-Phosphonooxypyruvate; Coenzyme M; 2-(Methylthio)ethanesulfonate; 5,10-Methenyltetrahydromethanopterin; L-Malyl-CoA; 5,10-Methylenetetrahydromethanopterin; 5-Methyl-5,6,7,8-tetrahydromethanopterin; Coenzyme B; 5-Amino-6-(1-D-ribitylamino)uracil; Coenzyme M 7-mercaptoheptanoylthreonine-phosphate heterodisulfide; 3-Sulfopyruvate; D-arabino-Hex-3-ulose 6-phosphate; (2R)-O-Phospho-3-sulfolactate; (2R)-3-Sulfolactate; S-(Hydroxymethyl)glutathione; (R)-(Homo)2-citrate; 2-Oxopimelate; 2-Oxosuberate; 7-Oxoheptanoic acid; 7-Mercaptoheptanoic acid; 7-Mercaptoheptanoylthreonine; (-)-threo-Iso(homo)2-citrate; (R)-(Homo)3-citrate; (-)-threo-Iso(homo)3-citrate; 5-Methyl-H4SPT; Tetrahydrosarcinapterin; Coenzyme F420-3; Coenzyme F420-1; Coenzyme F420-0; 7,8-Didemethyl-8-hydroxy-5-deazariboflavin; (2S)-Lactyl-2-diphospho-5'-guanosine; (2S)-2-Phospholactate; cis-(Homo)2-aconitate; cis-(Homo)3-aconitate; gamma-Glutamyltyramine; (5-Formylfuran-3-yl)methyl phosphate; [5-(Aminomethyl)furan-3-yl]methyl phosphate; [5-(Aminomethyl)furan-3-yl]methyl diphosphate; (4-{4-[2-(gamma-L-Glutamylamino)ethyl]phenoxymethyl}furan-2-yl)methanamine; 5-Amino-5-(4-hydroxybenzyl)-6-(D-ribitylimino)-5,6-dihydrouracil; Dehydro coenzyme F420-0; Enolpyruvoyl-2-diphospho-5'-guanosine

Modules complete in this genome:
  Coenzyme M biosynthesis (M00358)
  F420 biosynthesis, archaea (M00378)
  Acetyl-CoA pathway, CO2 => acetyl-CoA (M00422)
  2-Oxocarboxylic acid chain extension, 2-oxoglutarate => 2-oxoadipate => 2-oxopimelate => 2-oxosuberate (M00608)
  Methanogenesis, CO2 => methane (M00567)
  Methanofuran biosynthesis (M00935)

Related pathways:
  Glycolysis / Gluconeogenesis; Pentose phosphate pathway; Glycine, serine and threonine metabolism; Lysine biosynthesis; Glyoxylate and dicarboxylate metabolism; Other carbon fixation pathways; Riboflavin metabolism; Folate biosynthesis; Nitrogen metabolism; Sulfur metabolism
